Organism: Myxococcus xanthus DK 1622, genome GCF_000012685.1 (Myxococcota); 1 of 7 orthologous groups of one pathway present.

- DotG, Type IVB secretion/DNA transfer system protein DotG/IcmE, contains pentapeptide repeats (COG1357): MXAN_RS02225 (WP_225909707.1, 522 aa), MXAN_RS17885 (WP_011553705.1, 212 aa), MXAN_RS21100 (WP_011554348.1, 376 aa), MXAN_RS21815 (WP_011554487.1, 344 aa), MXAN_RS28670 (WP_026114249.1, 488 aa), MXAN_RS35120 (WP_011557176.1, 203 aa)
Not found in this genome: DotC (COG6034), DotD (COG6035), DotE (COG6036), DotF (COG6037), DotH (COG6038), DotN (COG6039)

Pathway or system: Type IVB secretion/DNA transfer system.
